A KEGG organism pathway
Organism: Gymnodinialimonas ceratoperidinii (Prokaryotes > Bacteria > Alphaproteobacteria > Gymnodinialimonas)
Projected from a reference pathway through KEGG orthologs, so not all of it need apply to this organism.

## Reaction sequence 1
1) D-Glucose 1-phosphate => dTDP-glucose. dTTP + D-Glucose 1-phosphate <=> Diphosphate + dTDP-glucose (R02328, EC 2.7.7.24). Catalysed by glucose-1-phosphate thymidylyltransferase: rfbA (KYE46_03900).
2) dTDP-glucose => dTDP-4-oxo-6-deoxy-D-glucose. dTDP-glucose <=> dTDP-4-oxo-6-deoxy-D-glucose + H2O (R06513, EC 4.2.1.46). Catalysed by dTDP-glucose 4,6-dehydratase: rfbB (KYE46_03890).
3) dTDP-4-oxo-6-deoxy-D-glucose <=> dTDP-4-dehydro-beta-L-rhamnose (R06514, EC 5.1.3.13). Catalysed by dTDP-4-dehydrorhamnose 3,5-epimerase: rfbC (KYE46_03885).
4) dTDP-4-dehydro-beta-L-rhamnose => dTDP-L-rhamnose. dTDP-L-rhamnose + NADP+ <=> dTDP-4-dehydro-beta-L-rhamnose + NADPH + H+ (R02777, EC 1.1.1.133). Catalysed by dTDP-4-dehydrorhamnose reductase: rfbD (KYE46_03895).

## Reaction sequence 2 (genes listed for only part of it)
1) D-Ribulose 5-phosphate <=> D-Arabinose 5-phosphate. D-Arabinose 5-phosphate <=> D-Ribulose 5-phosphate (R01530, EC 5.3.1.13). Catalysed by arabinose-5-phosphate isomerase: KYE46_01370.
2) D-Arabinose 5-phosphate => 3-Deoxy-D-manno-octulosonate 8-phosphate. 3-Deoxy-D-manno-octulosonate 8-phosphate + Orthophosphate <=> Phosphoenolpyruvate + D-Arabinose 5-phosphate + H2O (R03254, EC 2.5.1.55). Catalysed by 2-dehydro-3-deoxyphosphooctonate aldolase (KDO 8-P synthase): kdsA (KYE46_04645).
3) 3-Deoxy-D-manno-octulosonate 8-phosphate => 3-Deoxy-D-manno-octulosonate. Reaction R03350. No gene is listed for this step.
4) 3-Deoxy-D-manno-octulosonate => CMP-3-deoxy-D-manno-octulosonate. CTP + 3-Deoxy-D-manno-octulosonate <=> Diphosphate + CMP-3-deoxy-D-manno-octulosonate (R03351, EC 2.7.7.38). Catalysed by 3-deoxy-manno-octulosonate cytidylyltransferase (CMP-KDO synthetase): KYE46_01780.

## Reaction sequence 3 (genes listed for only part of it)
1) UDP-N-acetyl-alpha-D-glucosamine => UDP-N-acetyl-2-amino-2-deoxy-D-glucuronate. UDP-N-acetyl-alpha-D-glucosamine + 2 NAD+ + H2O <=> UDP-N-acetyl-2-amino-2-deoxy-D-glucuronate + 2 NADH + 2 H+ (R00421, EC 1.1.1.136). Catalysed by UDP-N-acetyl-D-glucosamine/UDP-N-acetyl-D-galactosamine dehydrogenase: KYE46_15915.
2) UDP-N-acetyl-2-amino-2-deoxy-D-glucuronate <=> UDP-N-acetyl-D-galactosaminuronic acid. Reaction R08706. No gene is listed for this step.
3) From the substrate of step 1: UDP-N-acetyl-alpha-D-glucosamine => UDP-N-acetyl-D-galactosamine. Reaction R00418. No gene is listed for this step.
4) UDP-N-acetyl-D-galactosamine => UDP-N-acetyl-D-galactosaminuronic acid. UDP-N-acetyl-D-galactosamine + 2 NAD+ + H2O <=> UDP-N-acetyl-D-galactosaminuronic acid + 2 NADH + 2 H+ (R06894, EC 1.1.1.-). Catalysed by UDP-N-acetyl-D-glucosamine/UDP-N-acetyl-D-galactosamine dehydrogenase: KYE46_15915.

## Further reactions
UDP-N-acetyl-alpha-D-glucosamine => UDP-2-acetamido-2,6-dideoxy-beta-L-arabino-hexos-4-ulose. UDP-N-acetyl-alpha-D-glucosamine <=> UDP-2-acetamido-2,6-dideoxy-beta-L-arabino-hexos-4-ulose + H2O (R09697, EC 4.2.1.115). Catalysed by UDP-N-acetylglucosamine 4,6-dehydratase: pseB (KYE46_15850).
UDP-glucose => UDP-glucuronate. UDP-glucose + H2O + 2 NAD+ <=> UDP-glucuronate + 2 NADH + 2 H+ (R00286, EC 1.1.1.22). Catalysed by UDPglucose 6-dehydrogenase: KYE46_01380, KYE46_16225.
D-Mannose 1-phosphate <=> GDP-mannose. GTP + D-Mannose 1-phosphate <=> Diphosphate + GDP-mannose (R00885, EC 2.7.7.13). Catalysed by mannose-1-phosphate guanylyltransferase / mannose-6-phosphate isomerase: KYE46_14005.
D-Glucose 1-phosphate <=> UDP-glucose. UTP + D-Glucose 1-phosphate <=> Diphosphate + UDP-glucose (R00289, EC 2.7.7.9). Catalysed by UTP--glucose-1-phosphate uridylyltransferase: galU (KYE46_01790), KYE46_05150, KYE46_16290.
N-Acetyl-alpha-D-glucosamine 1-phosphate => UDP-N-acetyl-alpha-D-glucosamine. UTP + N-Acetyl-alpha-D-glucosamine 1-phosphate <=> Diphosphate + UDP-N-acetyl-alpha-D-glucosamine (R00416, EC 2.7.7.23). Catalysed by bifunctional UDP-N-acetylglucosamine pyrophosphorylase / glucosamine-1-phosphate N-acetyltransferase: glmU (KYE46_06710).

## Compounds on the reference map, across all species
UDP-glucose; UDP-N-acetyl-alpha-D-glucosamine; UDP-alpha-D-galactose; D-Fructose 6-phosphate; GDP-mannose; D-Glucose 1-phosphate; CMP-N-acetylneuraminate; UDP-glucuronate; UDP-N-acetyl-D-galactosamine; N-Acetylneuraminate; D-Mannose 6-phosphate; GDP-L-fucose; CDP-glucose; UDP-D-galacturonate; D-Mannose 1-phosphate; N-Acetyl-D-mannosamine; dTDP-4-dehydro-beta-L-rhamnose; dTDP-glucose; UDP-N-acetyl-D-mannosamine; CDP-4-dehydro-6-deoxy-D-glucose; GDP-4-dehydro-6-deoxy-D-mannose; CDP-abequose; UDP-L-iduronate; GDP-6-deoxy-D-talose; GDP-6-deoxy-D-mannose; dTDP-6-deoxy-beta-L-talose; dTDP-L-rhamnose; CDP-3,6-dideoxy-D-glucose; CDP-3,6-dideoxy-D-mannose; UDP-alpha-D-galactofuranose; dTDP-4-amino-4,6-dideoxy-D-glucose; CDP-4-dehydro-3,6-dideoxy-D-glucose; dTDP-4-amino-4,6-dideoxy-D-galactose; N-Acetyl-alpha-D-glucosamine 1-phosphate; UDP-N-acetyl-2-amino-2-deoxy-D-glucuronate; UDP-2-acetamido-4-dehydro-2,6-dideoxyglucose; UDP-2-acetamido-4-amino-2,4,6-trideoxy-alpha-D-glucose; dTDP-4-acetamido-4,6-dideoxy-D-glucose; UDP-N-acetyl-D-mannosaminouronate; dTDP-D-fucose; dTDP-4-oxo-6-deoxy-D-glucose; dTDP-3-oxo-6-deoxy-D-glucose; dTDP-3-amino-3,6-dideoxy-D-glucose; UDP-N-acetyl-D-galactosaminuronic acid; CDP-4-dehydro-3,6-dideoxy-D-glucose epimer; CDP-ascarylose; UDP-2,3-diacetamido-2,3-dideoxy-alpha-D-glucuronate; UDP-2,3-diacetamido-2,3-dideoxy-alpha-D-mannuronate; UDP-2-acetamido-2,6-dideoxy-beta-L-arabino-hexos-4-ulose; dTDP-3-amino-3,6-dideoxy-alpha-D-galactopyranose; dTDP-3-dehydro-6-deoxy-alpha-D-galactopyranose; UDP-4-amino-4,6-dideoxy-N-acetyl-beta-L-altrosamine; UDP-2,4-bis(acetamido)-2,4,6-trideoxy-beta-L-altropyranose; 2,4-Bis(acetamido)-2,4,6-trideoxy-beta-L-altropyranose; Pseudaminic acid; CMP-pseudaminic acid; dTDP-3-acetamido-3,6-dideoxy-alpha-D-galactopyranose; UDP-2-acetamido-3-amino-2,3-dideoxy-alpha-D-glucuronate; UDP-2-acetamido-2-deoxy-alpha-D-ribo-hex-3-uluronate; dTDP-4-acetamido-4,6-dideoxy-alpha-D-galactose; GDP-4-dehydro-3,6-dideoxy-alpha-D-mannose; GDP-beta-L-colitose; GDP-4-amino-4,6-dideoxy-alpha-D-mannose; GDP-4-acetamido-4,6-dideoxy-alpha-D-mannose; dTDP-alpha-D-fucofuranose; UDP-2-acetamido-2,6-dideoxy-beta-L-talose; UDP-2-acetamido-2,6-dideoxy-beta-L-lyxo-4-hexulose; UDP-N-acetyl-beta-L-fucosamine; UDP-2-acetamido-2-deoxy-alpha-D-galacturonamide; UDP-2,3-dideoxy-2-acetamido-3-acetamidino-alpha-D-mannuronic acid; UDP-2-acetamido-4-(D-alanylamino)-2,4,6-trideoxy-alpha-D-glucopyranose; UDP-2-acetamido-4-(D-alanylamino)-2,4,6-trideoxy-alpha-D-mannopyranose; 2-Acetamido-4-(D-alanylamino)-2,4,6-trideoxy-D-mannopyranose; 5-N-Acetyl-7-N-(D-alanyl)-legionaminic acid; CMP-5-N-acetyl-7-N-(D-alanyl)-legionaminic acid; UDP-2,4-diacetamido-2,4,6-trideoxy-beta-L-idose; UDP-2,4-diacetamido-2,4,6-trideoxy-beta-L-gulose; 2,4-Diacetamido-2,4,6-trideoxy-beta-L-gulose; 5,7-Diacetamido-3,5,7,9-tetradeoxy-L-glycero-D-galacto-non-2-ulosonic acid; CMP-5,7-diacetamido-3,5,7,9-tetradeoxy-L-glycero-D-galacto-non-2-ulosonic acid; dTDP-3-acetamido-3,6-dideoxy-alpha-D-glucose; UDP-2-acetamido-2,6-dideoxy-beta-L-mannose; UDP-2-acetamido-2,6-dideoxy-beta-L-glucose; UDP-2-acetamido-2,6-dideoxy-alpha-D-galactose; UDP-2-acetamido-2,6-dideoxy-alpha-D-glucose; UDP-2,6-dideoxy-2-acetamidino-beta-L-galactose; UDP-4-amino-4,6-dideoxy-N-acetyl-beta-L-idosamine; GDP-N-formyl-alpha-D-perosamine; UDP-2-acetamido-4-amino-2,4,6-trideoxy-D-galactose; UDP-2-acetamido-2-deoxy-L-altruronic acid

This pathway is O-Antigen nucleotide sugar biosynthesis - Gymnodinialimonas ceratoperidinii.
KEGG pathway gce00541
Class: Metabolism > Glycan biosynthesis and metabolism

The O-antigen is a repetitive glycan polymer with a repeat unit of two to six sugar residues, and comprises the outermost and immunogenic domain of the lipopolysaccharide (map00540). Most of the sugar residues are derived from nucleotide sugars and the genes for their biosynthesis seem to be well conserved among Gram-negative bacterial species. They include UDP-sugars synthesized from Glc-1P via UDP-Glc or from GlcNAc-1P via UDP-GlcNAc, GDP-sugars synthesized from Fru-6P via GDP-Man, and dTDP-sugars and CDP-sugars synthesized from Glc-1P via dTDP-Glc and CDP-Glc, respectively. CMP-sugars are also synthesized from UDP-GlcNAc. The O-antigen nucleotide sugar biosynthesis genes often form gene clusters with glycosyltransferase genes and other processing genes such as for translocation and polymerization.

## Modules complete in this genome
dTDP-L-Rha biosynthesis, Glc-1P => dTDP-L-Rha (M00793)

## Related pathways
Amino sugar and nucleotide sugar metabolism
